Target: Xrn2
Organism: Mus musculus (translated from human by orthology)
Evidence: text mining, prediction, high-throughput screens or automatic expansion of pathway diagrams; not curated as such by hand
Identifier: Q9DBR1
Protein name: 5'-3' exoribonuclease 2

Text-mined or predicted regulation:
Cdk2 (Cyclin-dependent kinase 2) acts on Xrn2 [NetworKIN; PMID 17570479]
Mapk9 (Mitogen-activated protein kinase 9) acts on Xrn2 [NetworKIN; PMID 17570479]
Transcription factors without a cited paper, each regulates transcription of Xrn2: Cebpa, Ctcf, E2f4, Egr1, Ets1, Fos, Foxa1, Gata3, Hnf4a, Tfap2c [PAZAR, DoRothEA confidence D]; Cebpb [ENCODE-proximal]; Stat1 [ARACNe-GTEx, PAZAR, DoRothEA confidence D]
Phosphorylation at Ser448 by Cdk2 [KEA; PMID 17570479]; Mapk9 [KEA; PMID 17570479]